A KEGG organism pathway
Organism: Aspergillus nidulans (Eukaryotes > Fungi > Ascomycetes > Eurotiomycetes)
The steps and any description are KEGG's general ones. This genome's genes are matched to them by orthology.

Reaction sequence 1 (genes listed for only part of it):
1. Glycine + NAD+ => ADP-5-ethyl-4-methylthiazole-2-carboxylate. NAD+ + Glycine + [Protein]-L-cysteine <=> ADP-5-ethyl-4-methylthiazole-2-carboxylate + Nicotinamide + [Protein]-dehydroalanine + 3 H2O (R10685, EC 2.4.2.60). Catalysed by cysteine-dependent adenosine diphosphate thiazole synthase: thiF (ANIA_03928).
2. ADP-5-ethyl-4-methylthiazole-2-carboxylate => 2-(2-Carboxy-4-methylthiazol-5-yl)ethyl phosphate. Reaction R10711. No gene is listed for this step.
3. New starting compound: Pyridoxal phosphate => 4-Amino-2-methyl-5-(phosphooxymethyl)pyrimidine. Pyridoxal phosphate + L-Histidine <=> 4-Amino-2-methyl-5-(phosphooxymethyl)pyrimidine (R10686). Catalysed by pyrimidine precursor biosynthesis enzyme: ANIA_08009.
4. 4-Amino-2-methyl-5-(phosphooxymethyl)pyrimidine => 4-Amino-5-hydroxymethyl-2-methylpyrimidine diphosphate. ATP + 4-Amino-2-methyl-5-(phosphooxymethyl)pyrimidine <=> ADP + 4-Amino-5-hydroxymethyl-2-methylpyrimidine diphosphate (R04509, EC 2.7.4.7). Catalysed by hydroxymethylpyrimidine/phosphomethylpyrimidine kinase / thiaminase: ANIA_10762.
5. 4-Amino-5-hydroxymethyl-2-methylpyrimidine diphosphate + 2-(2-Carboxy-4-methylthiazol-5-yl)ethyl phosphate => Thiamin monophosphate. 4-Amino-5-hydroxymethyl-2-methylpyrimidine diphosphate + 2-(2-Carboxy-4-methylthiazol-5-yl)ethyl phosphate <=> Thiamin monophosphate + Diphosphate + CO2 (R10712, EC 2.5.1.3). Catalysed by thiamine-phosphate diphosphorylase / hydroxyethylthiazole kinase: ANIA_10472.
6. Thiamin monophosphate => Thiamine. Thiamin monophosphate + H2O <=> Thiamine + Orthophosphate (R02135, EC 3.1.3.1, 3.1.3.2). Catalysed by alkaline phosphatase: ANIA_10563; acid phosphatase: ANIA_07142, ANIA_09186, ANIA_00952, ANIA_00564, ANIA_04055.
7. Thiamine => Thiamin diphosphate. Reaction R00619. No gene is listed for this step.

Further reactions:
5-(2-Hydroxyethyl)-4-methylthiazole => 4-Methyl-5-(2-phosphooxyethyl)thiazole. ATP + 5-(2-Hydroxyethyl)-4-methylthiazole <=> ADP + 4-Methyl-5-(2-phosphooxyethyl)thiazole (R04448, EC 2.7.1.50). Catalysed by thiamine-phosphate diphosphorylase / hydroxyethylthiazole kinase: ANIA_10472.
4-Amino-5-hydroxymethyl-2-methylpyrimidine => 4-Amino-2-methyl-5-(phosphooxymethyl)pyrimidine. ATP + 4-Amino-5-hydroxymethyl-2-methylpyrimidine <=> ADP + 4-Amino-2-methyl-5-(phosphooxymethyl)pyrimidine (R03471, EC 2.7.1.49). Catalysed by hydroxymethylpyrimidine/phosphomethylpyrimidine kinase / thiaminase: ANIA_10762.
4-Amino-5-hydroxymethyl-2-methylpyrimidine diphosphate + 4-Methyl-5-(2-phosphooxyethyl)thiazole => Thiamin monophosphate. 4-Amino-5-hydroxymethyl-2-methylpyrimidine diphosphate + 4-Methyl-5-(2-phosphooxyethyl)thiazole <=> Diphosphate + Thiamin monophosphate (R03223, EC 2.5.1.3). Catalysed by thiamine-phosphate diphosphorylase / hydroxyethylthiazole kinase: ANIA_10472.
Thiamin diphosphate => Thiamin triphosphate. Thiamin diphosphate + ADP <=> Thiamin triphosphate + AMP (R11319, EC 2.7.4.3). Catalysed by adenylate kinase: ANIA_05122.
Thiamine => 4-Amino-5-hydroxymethyl-2-methylpyrimidine + 5-(2-Hydroxyethyl)-4-methylthiazole. Thiamine + H2O <=> 4-Amino-5-hydroxymethyl-2-methylpyrimidine + 5-(2-Hydroxyethyl)-4-methylthiazole + H+ (R02133, EC 3.5.99.2). Catalysed by hydroxymethylpyrimidine/phosphomethylpyrimidine kinase / thiaminase: ANIA_10762.
4-Amino-5-aminomethyl-2-methylpyrimidine => 4-Amino-5-hydroxymethyl-2-methylpyrimidine. 4-Amino-5-aminomethyl-2-methylpyrimidine + H2O <=> 4-Amino-5-hydroxymethyl-2-methylpyrimidine + Ammonia (R09993, EC 3.5.99.2). Catalysed by hydroxymethylpyrimidine/phosphomethylpyrimidine kinase / thiaminase: ANIA_10762.
[Enzyme]-cysteine + L-Cysteine => [Enzyme]-S-sulfanylcysteine. [Enzyme]-cysteine + L-Cysteine <=> [Enzyme]-S-sulfanylcysteine + L-Alanine (R07460, EC 2.8.1.7). Catalysed by cysteine desulfurase: ANIA_02508.

Name of this pathway: Thiamine metabolism - Aspergillus nidulans
KEGG pathway ani00730
Class: Metabolism > Metabolism of cofactors and vitamins
